Hydrogen sulfide biosynthesis in Metschnikowia pulcherrima

Class: Sulfur metabolism. Proteins placed by automatic annotation (unreviewed entries).

Sub-pathway: sulfite from sulfate
Step 1 of 3: sulfate adenylyltransferase (EC 2.7.7.4). Genes: MET3 (HF325_006699, A0A8H7GMF5), MET3 (HF325_002768, A0A8H7LD67)
  sulfate + ATP + H(+) = adenosine 5'-phosphosulfate + diphosphate [RHEA:18133]
Step 2 of 3: adenylyl-sulfate kinase (EC 2.7.1.25). Genes: HF325_001070 (A0A8H7GVV6)
  adenosine 5'-phosphosulfate + ATP = 3'-phosphoadenylyl sulfate + ADP + H(+) [RHEA:24152]
